USP7: predicted functional interactions
Reactome functional interaction network. Organism: Homo sapiens.

- USP7 has a predicted functional interaction (classifier score) with CDK2 (0.89), CHEK1 (0.89), CREBBP (0.90), DHX9 (0.91), DNAJA3 (0.89), DNMT1 (0.89), FANCD2 (0.91), FZR1 (0.89), GTPBP4 (0.88), HDAC1 (0.90), HIPK2 (0.89), HUWE1 (0.94), KAT5 (0.90), MAGEL2 (0.89), MAPT (0.91), MBD4 (0.91), MTOR (0.89), NBN (0.92), NEDD4 (0.89), NEDD4L (0.89), NSMCE3 (0.89), NUP98 (0.95), PPARG (0.91), PPM1G (0.89), PRKDC (0.92), PRMT1 (0.89), PSMB5 (0.91), PSMB6 (0.91), RBBP4 (0.94), RNF168 (0.89), RYBP (0.92), SENP1 (0.88), SETD1A (0.92), SMARCA5 (0.91), SP1 (0.90), SUPT16H (0.91), TPR (0.95), TRIP12 (0.90), UBE2D3 (0.88), USP11 (0.92), USP14 (0.92), USP19 (0.89), USP21 (0.93), USP24 (0.89), USP25 (0.96), USP28 (0.93), VCP (0.89), YY1 (0.89), ZBTB38 (0.89).